# Cytoskeleton organisation > actin and tubulin folding > Prefoldin co-chaperone complex > component PFD6

Organism: Punica granatum
Source: MapMan bin assignment (PLAZA 5.0)

Genes assigned to this bin (1):
- PGR042G1500

Identifier: 20.3.2.6
Parent bin: Cytoskeleton organisation > actin and tubulin folding > Prefoldin co-chaperone complex
